One subsystem of Path2Models BMID000000141994, a genome-scale metabolic model of Oceanimonas sp. (strain GK1): 10 reactions and 5 genes.
The model assigns no subsystems; reactions are grouped by the KEGG pathway of their KEGG reaction, so a group may be only a fragment of its pathway. Arrows are two-way because the pipeline did not curate directions.

1. salicylate,NADPH:oxygen oxidoreductase (5-hydroxylating), EC 1.14.13.-
   H2O + NADP(+) + 2,5-dihydroxybenzoate <=> H(+) + salicylate + dioxygen + NADPH  (intracellular)
   Genes: GU3_00395

2. salicylate,NADH:oxygen oxidoreductase (1-hydroxylating, decarboxylating), EC 1.14.13.1
   2 H(+) + NADH(2-) + salicylate + dioxygen <=> CO(2) + catechol + H2O + NAD(+)  (intracellular)
   Genes: GU3_03005 or MetaCyc_GI6E_622_MONOMER

3. salicylate,NADH:oxygen oxidoreductase (1-hydroxylating,decarboxylating), EC 1.14.13.1
   H(+) + H(+) + NADH(2-) + dioxygen + 3-methylsalicylate <=> 3-methylcatechol + CO(2) + H2O + NAD(+)  (intracellular)
   Genes: GU3_03005

4. salicylate,NADH:oxygen oxidoreductase (1-hydroxylating,decarboxylating), EC 1.14.13.1
   H(+) + H(+) + NADH(2-) + dioxygen + 4-Hydroxymethylsalicylate <=> 4-Hydroxymethylcatechol + CO(2) + H2O + NAD(+)  (intracellular)
   Genes: GU3_03005

5. salicylate,NADH:oxygen oxidoreductase (1-hydroxylating,decarboxylating), EC 1.14.13.1
   2 H(+) + NADH(2-) + dioxygen + 4-methylsalicylate <=> CO(2) + H2O + NAD(+) + 4-methylcatechol  (intracellular)
   Genes: GU3_03005 or MetaCyc_GI6E_622_MONOMER

6. R06916, EC 1.14.13.-
   H2O + (1-naphthyl)methanol + NAD(+) <=> H(+) + NADH(2-) + dioxygen + 1-methylnaphthalene  (intracellular)
   Genes: GU3_00395

7. 1-hydroxymethylnaphthalene:NAD+ oxidoreductase, EC 1.1.1.1
   H(+) + NADH(2-) + 1-naphthaldehyde <=> (1-naphthyl)methanol + NAD(+)  (intracellular)
   Genes: GU3_08790 or GU3_14840

8. R06926, EC 1.14.13.-
   H2O + (2-naphthyl)methanol + NAD(+) <=> H(+) + NADH(2-) + dioxygen + 2-methylnaphthalene  (intracellular)
   Genes: GU3_00395

9. (2-naphthyl)methanol:NAD+ oxidoreductase, EC 1.1.1.1, 1.1.1.90
   H(+) + NADH(2-) + 2-naphthaldehyde <=> (2-naphthyl)methanol + NAD(+)  (intracellular)
   Genes: GU3_08790 or GU3_14840

10. R07709, EC 1.14.13.-
   H2O + NAD(+) + 2,5-dihydroxybenzoate <=> H(+) + NADH(2-) + salicylate + dioxygen  (intracellular)
   Genes: GU3_00395

Subsystem: Naphthalene degradation